Photosynthesis > photorespiration > glycine decarboxylase complex > glycine dehydrogenase component P-protein
Asparagus officinalis, MapMan bin assignment (PLAZA 5.0)

Identifier: 1.3.4.1
Parent bin: Photosynthesis > photorespiration > glycine decarboxylase complex

Genes assigned to this bin (1):
- evm.TU.AsparagusV1_08.501.V1.1
